External stimuli response > symbiont > symbiosis signalling pathway > NSP1-NSP2 nodulation initiation complex
Saccharum spontaneum, MapMan bin assignment (PLAZA 5.0)

Identifier: 26.10.1.6
Parent bin: External stimuli response > symbiont > symbiosis signalling pathway
Child terms with annotated genes: External stimuli response > symbiont > symbiosis signalling pathway > NSP1-NSP2 nodulation initiation complex > component NSP1 (4)

External stimuli response > symbiont > symbiosis signalling pathway > NSP1-NSP2 nodulation initiation complex > component NSP1 (4):
- Sspon.01G0012090-1A
- Sspon.01G0012090-2B
- Sspon.02G0003490-1A
- Sspon.02G0003490-2B
